EMBL GEMs Novosphingobium resinovorum SA1: Lipopolysaccharide Biosynthesis / Recycling
Organism: Novosphingobium resinovorum SA1
54 reactions and 5 genes.
The model file names no subsystems; reactions are grouped by the subsystem or pathway that their identifiers have in BiGG, VMH, KEGG or MetaCyc, so a group may be only a fragment of its pathway.

reaction | equation | compartment | EC | gene rule | PMID
Enterobacterial common antigen transferase (flippase, cytoplasm to periplasm) | Undecaprenyl-diphospho N-acetylglucosamine-N-acetylmannosaminuronate-N-acetamido-4,6-dideoxy-D-galactose [cytosol] -> Undecaprenyl-diphospho N-acetylglucosamine-N-acetylmannosaminuronate-N-acetamido-4,6-dideoxy-D-galactose [periplasm] | several | - | - | -
Enterobacterial common antigen polymerase (periplasm) | 2 Undecaprenyl-diphospho N-acetylglucosamine-N-acetylmannosaminuronate-N-acetamido-4,6-dideoxy-D-galactose -> (enterobacterial common antigen)x2 undecaprenyl-diphosphate + H+ + Undecaprenyl diphosphate | periplasm | - | - | -
Enterobacterial common antigen polymerase (periplasm) | (enterobacterial common antigen)x2 undecaprenyl-diphosphate + Undecaprenyl-diphospho N-acetylglucosamine-N-acetylmannosaminuronate-N-acetamido-4,6-dideoxy-D-galactose -> (enterobacterial common antigen)x3 undecaprenyl-diphosphate + H+ + Undecaprenyl diphosphate | periplasm | - | - | -
Enterobacterial common antigen polymerase (periplasm) | (enterobacterial common antigen)x3 undecaprenyl-diphosphate + Undecaprenyl-diphospho N-acetylglucosamine-N-acetylmannosaminuronate-N-acetamido-4,6-dideoxy-D-galactose -> (enterobacterial common antigen)x4 undecaprenyl-diphosphate + H+ + Undecaprenyl diphosphate | periplasm | - | - | -
Enterobacterial common antigen (x4) O-antigen ligase (periplasm) | Core oligosaccharide lipid A + (enterobacterial common antigen)x4 undecaprenyl-diphosphate -> (enterobacterial common antigen)x4 core oligosaccharide lipid A + H+ + Undecaprenyl diphosphate | periplasm | - | - | -
Enterobacterial common antigen (x4) core oligosaccharide lipid A transport (periplasm to extracellular) | (enterobacterial common antigen)x4 core oligosaccharide lipid A [periplasm] -> (enterobacterial common antigen)x4 core oligosaccharide lipid A [extracellular space] | several | - | - | -
3-deoxy -D-manno-octulosonic -acid 8-phosphate synthase | D-Arabinose 5-phosphate + H2O + Phosphoenolpyruvate -> 3-Deoxy-D-manno-octulosonate 8-phosphate + Phosphate | cytosol | 2.5.1.55 | kdsA | -
3-deoxy-manno-octulosonate-8-phosphatase | H2O + 3-Deoxy-D-manno-octulosonate 8-phosphate -> 3-Deoxy-D-manno-2-octulosonate + Phosphate | cytosol | 3.1.3.45 | - | -
3-deoxy-manno-octulosonate cytidylyltransferase | CTP + 3-Deoxy-D-manno-2-octulosonate -> CMP-3-deoxy-D-manno-octulosonate + Diphosphate | cytosol | 2.7.7.38 | BES08_RS12455 | -
3-deoxy-D-manno-octulosonic acid transferase | CMP-3-deoxy-D-manno-octulosonate + 2,3,2'3'-Tetrakis(beta-hydroxymyristoyl)-D-glucosaminyl-1,6-beta-D-glucosamine 1,4'-bisphosphate -> CMP + H+ + KDO-lipid IV(A) | cytosol | 2.4.99.12 | - | -
3-deoxy-D-manno-octulosonic acid transferase | CMP-3-deoxy-D-manno-octulosonate + KDO-lipid IV(A) -> CMP + H+ + KDO(2)-lipid IV(A) | cytosol | 2.4.99.13 | - | -
Endotoxin Synthesis (lauroyl transferase) | Dodecanoyl-ACP (n-C12:0ACP) + KDO(2)-lipid IV(A) -> Acyl carrier protein + KDO(2)-lipid IV(A) with laurate | cytosol | 2.3.1.241 | - | -
UDP-N-acetylglucosamine acyltransferase | (R)-3-Hydroxytetradecanoyl-[acyl-carrier protein] + UDP-N-acetyl-D-glucosamine <-> Acyl carrier protein + UDP-3-O-(3-hydroxytetradecanoyl)-N-acetylglucosamine | cytosol | 2.3.1.129 | - | -
UDP-3-O-acetylglucosamine deacetylase | H2O + UDP-3-O-(3-hydroxytetradecanoyl)-N-acetylglucosamine -> Acetate + UDP-3-O-(3-hydroxytetradecanoyl)-D-glucosamine | cytosol | 3.5.1.108 | - | -
UDP-3-O-(3-hydroxymyristoyl)glucosamine acyltransferase | (R)-3-Hydroxytetradecanoyl-[acyl-carrier protein] + UDP-3-O-(3-hydroxytetradecanoyl)-D-glucosamine -> Acyl carrier protein + H+ + UDP-2,3-bis(3-hydroxytetradecanoyl)glucosamine | cytosol | 2.3.1.191 | - | -
Lipid A disaccaride synthase | 2,3-Bis(3-hydroxytetradecanoyl)-beta-D-glucosaminyl 1-phosphate + UDP-2,3-bis(3-hydroxytetradecanoyl)glucosamine -> H+ + Lipid A Disaccharide + UDP | cytosol | 2.4.1.182 | - | -
Tetraacyldisaccharide 4'kinase | ATP + Lipid A Disaccharide -> ADP + H+ + 2,3,2'3'-Tetrakis(beta-hydroxymyristoyl)-D-glucosaminyl-1,6-beta-D-glucosamine 1,4'-bisphosphate | cytosol | 2.7.1.130 | - | -
UDP-sugar hydrolase | H2O + UDP-2,3-bis(3-hydroxytetradecanoyl)glucosamine -> 2 H+ + 2,3-Bis(3-hydroxytetradecanoyl)-beta-D-glucosaminyl 1-phosphate + UMP | cytosol | 3.6.1.54 | - | -
Endotoxin Synthesis (myristoyl transferase) | KDO(2)-lipid IV(A) with laurate + Myristoyl-ACP (n-C14:0ACP) -> Acyl carrier protein + KDO(2)-lipid (A) | cytosol | 2.3.1.243 | - | -
Heptosyltransferase I (LPS core synthesis) | ADP-L-glycero-D-manno-heptose + KDO(2)-lipid (A) -> ADP + H+ + Heptosyl-kdo2-lipidA | cytosol | 2.4 | - | -
Heptosyltransferase II (LPS core synthesis) | ADP-L-glycero-D-manno-heptose + Heptosyl-kdo2-lipidA -> ADP + H+ + Heptosyl-heptosyl-kdo2-lipidA | cytosol | 2 | - | -
LPS heptose kinase I (LPS core synthesis) | ATP + Heptosyl-heptosyl-kdo2-lipidA -> ADP + H+ + Phospho-heptosyl-heptosyl-kdo2-lipidA | cytosol | - | - | -
Heptosyltransferase III (LPS core synthesis) | ADP-L-glycero-D-manno-heptose + Phospho-heptosyl-heptosyl-kdo2-lipidA -> ADP + H+ + Heptosyl-phospho-heptosyl-heptosyl-kdo2-lipidA | cytosol | - | - | -
LPS heptose kinase II (LPS core synthesis) | ATP + Heptosyl-phospho-heptosyl-heptosyl-kdo2-lipidA -> ADP + H+ + Phospho-heptosyl-phospho-heptosyl-heptosyl-kdo2-lipidA | cytosol | - | - | -
3-deoxy-D-manno-octulosonic acid transferase III (LPS core biosynthesis) | CMP-3-deoxy-D-manno-octulosonate + Phospho-heptosyl-phospho-heptosyl-heptosyl-kdo2-lipidA -> CMP + H+ + Kdo-phospho-heptosyl-phospho-heptosyl-heptosyl-kdo2-lipidA | cytosol | - | - | -
Rhamnosyltransferase I (LPS core biosynthesis) | DTDP-L-rhamnose + Kdo-phospho-heptosyl-phospho-heptosyl-heptosyl-kdo2-lipidA -> DTDP + H+ + Inner core oligosaccharide lipid A (E coli) | cytosol | - | - | -
Glucosyltransferase I (LPS core synthesis) | Inner core oligosaccharide lipid A (E coli) + UDPglucose -> Glucosyl-inner core oligosaccharide lipid A + H+ + UDP | cytosol | - | - | -
Galactosyltransferase I (LPS core synthesis) | Glucosyl-inner core oligosaccharide lipid A + UDPglucose -> Galactosyl-glucosyl-inner core oligosaccharide lipid A + H+ + UDP | cytosol | - | WP_008828753.1 | -
Glucosyltransferase II (LPS core synthesis) | Galactosyl-glucosyl-inner core oligosaccharide lipid A + UDPglucose -> Glucosyl-galactosyl-glucosyl-inner core oligosaccharide lipid A + H+ + UDP | cytosol | - | - | -
Glucosyltransferase III (LPS core synthesis) | Glucosyl-galactosyl-glucosyl-inner core oligosaccharide lipid A + UDPglucose -> Glucosyl-glucosyl-galactosyl-glucosyl-inner core oligosaccharide lipid A + H+ + UDP | cytosol | - | - | -
Heptosyltransferase IV (LPS core synthesis) | ADP-L-glycero-D-manno-heptose + Glucosyl-glucosyl-galactosyl-glucosyl-inner core oligosaccharide lipid A -> ADP + Core oligosaccharide lipid A + H+ | cytosol | 2.4.1.56 | - | -
Core oligosaccharide lipid A transport via ABC system (periplasm) | ATP [cytosol] + Core oligosaccharide lipid A [cytosol] + H2O [cytosol] -> ADP [cytosol] + H+ [cytosol] + Phosphate [cytosol] + Core oligosaccharide lipid A [periplasm] | several | - | WP_083274646.1 | -
O16 anitgen (x4) ligase (periplasm) | Core oligosaccharide lipid A + (O16 antigen)x4 undecaprenyl diphosphate -> H+ + (O16 antigen)x4 core oligosaccharide lipid A + Undecaprenyl diphosphate | periplasm | - | - | -
O16 antigen (x4) core oligosaccharide lipid A transport (periplasm to extracellular) | (O16 antigen)x4 core oligosaccharide lipid A [periplasm] -> (O16 antigen)x4 core oligosaccharide lipid A [extracellular space] | several | - | - | -
Lipid A transport via ABC system (periplasm) | ATP [cytosol] + H2O [cytosol] + KDO(2)-lipid (A) [cytosol] -> ADP [cytosol] + H+ [cytosol] + Phosphate [cytosol] + KDO(2)-lipid (A) [periplasm] | several | - | WP_083274646.1 | -
Lipid A transport via vector (periplasm to extracellular) | KDO(2)-lipid (A) [periplasm] -> KDO(2)-lipid (A) [extracellular space] | several | - | - | -
Endotoxin Synthesis (palmitoleoyl ACP) | Cis-hexadec-9-enoyl-[acyl-carrier protein] (n-C16:1) + KDO(2)-lipid IV(A) -> Acyl carrier protein + KDO(2)-lipid IV(A) with palmitoleoyl | cytosol | - | - | -
Endotoxin Synthesis (myristoyl transferase) | KDO(2)-lipid IV(A) with palmitoleoyl + Myristoyl-ACP (n-C14:0ACP) -> Acyl carrier protein + Cold adapted KDO(2)-lipid (A) | cytosol | - | - | -
Lipid (cold) A transport via ABC system (periplasm) | ATP [cytosol] + H2O [cytosol] + Cold adapted KDO(2)-lipid (A) [cytosol] -> ADP [cytosol] + H+ [cytosol] + Phosphate [cytosol] + Cold adapted KDO(2)-lipid (A) [periplasm] | several | - | WP_083274646.1 | -
Cold lipid A transport via vector (periplasm to extracellular) | Cold adapted KDO(2)-lipid (A) [periplasm] -> Cold adapted KDO(2)-lipid (A) [extracellular space] | several | - | - | -
Rhamanosyl-N-acetylglucosamyl-undecaprenyl diphosphate O-acetyltransferase (LPS O16 antigen biosynthesis) | Acetyl-CoA + Rhamanosyl-N-acetylglucosamyl-undecaprenyl diphosphate -> O-acetyl-rhamanosyl-N-acetylglucosamyl-undecaprenyl diphosphate + Coenzyme A | cytosol | - | - | -
Glucosyltransferase I (LPS O16 antigen biosynthesis) | O-acetyl-rhamanosyl-N-acetylglucosamyl-undecaprenyl diphosphate + UDPglucose -> Glucosyl-O-acetyl-rhamanosyl-N-acetylglucosamyl-undecaprenyl diphosphate + H+ + UDP | cytosol | - | - | -
Galactofuranosyltransferase (LPS O16 antigen biosynthesis) | Glucosyl-O-acetyl-rhamanosyl-N-acetylglucosamyl-undecaprenyl diphosphate + UDP-D-galacto-1,4-furanose -> Galactofuranosyl-glucosyl-O-acetyl-rhamanosyl-N-acetylglucosamyl-undecaprenyl diphosphate + H+ + UDP | cytosol | - | - | -
Glucosyltransferase II (LPS O16 antigen biosynthesis) | Galactofuranosyl-glucosyl-O-acetyl-rhamanosyl-N-acetylglucosamyl-undecaprenyl diphosphate + UDPglucose -> H+ + O16 antigen undecaprenyl diphosphate + UDP | cytosol | - | - | -
O16 antigen (flippase, cytoplasm to periplasm) | O16 antigen undecaprenyl diphosphate [cytosol] -> O16 antigen undecaprenyl diphosphate [periplasm] | several | - | - | -
O16 antigen polymerase (periplasm) | 2 O16 antigen undecaprenyl diphosphate -> H+ + (O16 antigen)x2 undecaprenyl diphosphate + Undecaprenyl diphosphate | periplasm | - | - | -
O16 antigen polymerase (periplasm) | (O16 antigen)x2 undecaprenyl diphosphate + O16 antigen undecaprenyl diphosphate -> H+ + (O16 antigen)x3 undecaprenyl diphosphate + Undecaprenyl diphosphate | periplasm | - | - | -
O16 antigen polymerase (periplasm) | (O16 antigen)x3 undecaprenyl diphosphate + O16 antigen undecaprenyl diphosphate -> H+ + (O16 antigen)x4 undecaprenyl diphosphate + Undecaprenyl diphosphate | periplasm | - | - | -
Sedoheptulose 7-phosphate isomerase | Sedoheptulose 7-phosphate -> D-Glycero-D-manno-heptose 7-phosphate | cytosol | 5.3.1.28 | - | -
D-glycero-D-manno-heptose 7-phosphate kinase | ATP + D-Glycero-D-manno-heptose 7-phosphate -> ADP + D-Glycero-D-manno-heptose 1,7-bisphosphate + H+ | cytosol | - | - | -
D-glycero-D-manno-heptose 1,7-bisphosphate phosphatase | D-Glycero-D-manno-heptose 1,7-bisphosphate + H2O -> D-Glycero-D-manno-heptose 1-phosphate + Phosphate | cytosol | - | BES08_RS12525 | -
D-glycero-D-manno-hepose 1-phosphate adenyltransferase | ATP + D-Glycero-D-manno-heptose 1-phosphate + H+ -> ADP-D-glycero-D-manno-heptose + Diphosphate | cytosol | 2.7.7.70 | - | -
ADP-D-glycero-D-manno-heptose epimerase | ADP-D-glycero-D-manno-heptose -> ADP-L-glycero-D-manno-heptose | cytosol | 5.1.3.20 | - | -
Undecaprenyl phosphate transport (cytoplasm to periplasm) | Undecaprenyl phosphate [periplasm] -> Undecaprenyl phosphate [cytosol] | several | - | - | -